Target: TKFC
Organism: Homo sapiens
Evidence: text mining, prediction, high-throughput screens or automatic expansion of pathway diagrams; not curated as such by hand
Identifier: Q3LXA3
Protein name: Triokinase/FMN cyclase

Text-mined or predicted regulation:
Transcription factors without a cited paper, each regulates transcription of TKFC: CEBPB, EP300, FOS, GTF2B, GTF2F1, JUN, JUND, MAX, MYC, RAD21, RFX5, SMARCC1, SMARCC2, SMC3, STAT1, STAT3, TAF1, TBP, TFAP2A, USF2 [ENCODE-distal]; CTCF, TFAP2C [ENCODE-distal, PAZAR, DoRothEA confidence D]; E2F4, EGR1, ESR1, ETS1, GATA2, HNF4A, MITF [PAZAR, DoRothEA confidence D]; KLF13, NEUROD1, ZKSCAN1 [ReMap, DoRothEA confidence D]

Intercellular roles and location: intracellular